One subsystem of AGORA2 Lachnospiraceae bacterium 2 1 58FAA, a genome-scale metabolic model of Lachnospiraceae bacterium 2 1 58FAA, version 2.01: 43 reactions and 19 genes.
Reactions are grouped by the subsystem they have in other AGORA2 strains.

1. CDP-glycerol polyglycerophosphate glycerophosphotransferase
   N-Acetyl-beta-D-mannosaminyl-1,4-N-acetyl-D- glucosaminyldiphosphoundecaprenol + 45 CDPglycerol <-> 45 CMP + 45 H+ + Prenol-45n teichoic acid  (cytoplasm)

2. D-alanine-polyphosphoribitol ligase
   45 D-alanine + 45 ATP + Prenol-45n teichoic acid -> 45 AMP + 45 H2O + 45 Diphosphate + Prenol-45n teichoic acid-alanine substituted  (cytoplasm)

3. Teichoic acid D-alanine substituted export
   Peptidoglycan polymer (n-1 subunits) + Prenol-45n teichoic acid-alanine substituted <-> glycerol teichoic acid (n=45), linked, D-ala substituted + Undecaprenyl phosphate  (cytoplasm)
   Genes: unknown gene and HMPREF0991_RS01620

4. UDP-N-acetylglucosamine:undecaprenylphosphate N-acetylglucosamine -1-phosphate transferase, EC 2.7.8.33
   UDP-N-acetyl-alpha-D-glucosamine(2-) + Undecaprenyl phosphate -> UMP + Undecaprenyl diphospho N-acetyl-glucosamine  (cytoplasm)

5. Minor teichoic acid synthesis (n=30)
   H2O + 30 UDP-N-acetyl-D-galactosamine(2-) + 30 UDPglucose <-> minor teichoic acid (acetylgalactosamine glucose phosphate, n=30) + 30 UDP + 30 UMP  (cytoplasm)

6. phospho-N-acetylmuramoyl-pentapeptide-transferase (gamma-glutamate), EC 2.7.8.13
   UDP-N-acetylmuramoyl-L-alanyl-gamma-D-glutamyl-L-lysyl-D-alanyl-D-alanine + Undecaprenyl phosphate -> Undecaprenyl-diphospho-N-acetylmuramoyl-L-alanyl-gamma-D-glutamyl-L-lysyl-D-alanyl-D-alanine + UMP  (cytoplasm)
   Genes: HMPREF0991_RS04745

7. UDP-N-acetylglucosamine-N-acetylmuramyl-(pentapeptide)pyrophosphoryl-undecaprenol N-acetylglucosamine transferase, EC 2.4.1.227
   Undecaprenyl-diphospho-N-acetylmuramoyl-L-alanyl-gamma-D-glutamyl-L-lysyl-D-alanyl-D-alanine + UDP-N-acetyl-alpha-D-glucosamine(2-) -> H+ + Undecaprenyl-diphospho-N-acetylmuramoyl-(N-acetylglucosamine)-L-alanyl-gamma-D-glutamyl-L-lysyl-D-alanyl-D-alanine + UDP  (cytoplasm)
   Genes: HMPREF0991_RS03385

8. glutamine synthetase (uaaGgla), EC 6.3.1.2
   ATP + Ammonium + Undecaprenyl-diphospho-N-acetylmuramoyl-(N-acetylglucosamine)-L-alanyl-gamma-D-glutamyl-L-lysyl-D-alanyl-D-alanine -> ADP + H+ + phosphate + Undecaprenyl-diphospho-N-acetylmuramoyl-(N-acetylglucosamine)-L-alanyl-D-isoglutaminyl-L-lysyl-D-alanyl-D-alanine  (cytoplasm)
   Genes: HMPREF0991_RS09665

9. phospho-N-acetylmuramoyl-pentapeptide-transferase (meso-2,6-diaminopimelate), EC 2.7.8.13
   Undecaprenyl phosphate + UDP-N-acetylmuramoyl-L-alanyl-D-glutamyl-meso-2,6-diaminopimeloyl-D-alanyl-D-alanine -> Undecaprenyl-diphospho-N-acetylmuramoyl-L-alanyl-D-glutamyl-meso-2,6-diaminopimeloyl-D-alanyl-D-alanine + UMP  (cytoplasm)
   Genes: HMPREF0991_RS04745

10. UDP-N-acetylglucosamine-N-acetylmuramyl-(pentapeptide)pyrophosphoryl-undecaprenol N-acetylglucosamine transferase, EC 2.4.1.227
   UDP-N-acetyl-alpha-D-glucosamine(2-) + Undecaprenyl-diphospho-N-acetylmuramoyl-L-alanyl-D-glutamyl-meso-2,6-diaminopimeloyl-D-alanyl-D-alanine -> H+ + Undecaprenyl-diphospho-N-acetylmuramoyl-(N-acetylglucosamine)-L-ala-D-glu-meso-2,6-diaminopimeloyl-D-ala-D-ala + UDP  (cytoplasm)
   Genes: HMPREF0991_RS03385

11. glutamine synthetase (uaagmda), EC 6.3.1.2
   ATP + Ammonium + Undecaprenyl-diphospho-N-acetylmuramoyl-(N-acetylglucosamine)-L-ala-D-glu-meso-2,6-diaminopimeloyl-D-ala-D-ala -> ADP + H+ + phosphate + Undecaprenyl-diphospho-N-acetylmuramoyl-(N-acetylglucosamine)-L-alanyl-D-glutaminyl-meso-2,6-diaminopimeloyl-D-alanyl-D-alanine  (cytoplasm)
   Genes: HMPREF0991_RS09665

12. Peptidoglycan subunit synthesis
   Peptidoglycan polymer (n-1 subunits) + H+ + Undecaprenyl-diphospho-N-acetylmuramoyl-(N-acetylglucosamine)-L-ala-D-glu-meso-2,6-diaminopimeloyl-D-ala-D-ala -> Peptidoglycan polymer (n subunits) + CO2 + Undecaprenyl diphosphate  (cytoplasm)
   Genes: HMPREF0991_RS00705 or HMPREF0991_RS11375

13. undecaprenyl-diphosphatase, EC 3.6.1.27
   H2O + Undecaprenyl diphosphate -> H+ + phosphate + Undecaprenyl phosphate  (cytoplasm)
   Genes: HMPREF0991_RS08945

14. Teichoic acid glucose substituted export
   Peptidoglycan polymer (n-1 subunits) + Prenol-45n teichoic acid-glucose substituted <-> glycerol teichoic acid (n=45), linked, glucose substituted + Undecaprenyl phosphate  (cytoplasm)
   Genes: HMPREF0991_RS01620 and unknown gene

15. Teichoic acid unsubstituted export
   Peptidoglycan polymer (n-1 subunits) + Prenol-45n teichoic acid <-> glycerol teichoic acid (n=45), linked, unsubstituted + Undecaprenyl phosphate  (cytoplasm)
   Genes: HMPREF0991_RS01620 and unknown gene

16. Polyglycerol-phosphate alpha-glucosyltransferase
   Prenol-45n teichoic acid + 45 UDPglucose <-> 45 H+ + Prenol-45n teichoic acid-glucose substituted + 45 UDP  (cytoplasm)

17. glucosamine-1-phosphate N-acetyltransferase, EC 2.3.1.157
   Acetyl-CoA + D-Glucosamine 1-phosphate -> N-Acetyl-D-glucosamine 1-phosphate + CoA + H+  (cytoplasm)
   Genes: HMPREF0991_RS04510 and unknown gene

18. glutamine synthetase (uaaAgld), EC 6.3.1.2
   ATP + Ammonium + Undecaprenyl-diphospho-N-acetylmuramoyl-(N-acetylglucosamine)-L-alanyl-D-glutamyl-L-lysyl-D-alanyl-D-alanine -> ADP + H+ + phosphate + Undecaprenyl-diphospho-N-acetylmuramoyl-(N-acetylglucosamine)-L-alanyl-D-glutaminyl-L-lysyl-D-alanyl-D-alanine  (cytoplasm)
   Genes: HMPREF0991_RS09665

19. Hexadecanoyl(palmitoyl)-glycerol-3-phosphate O-acyltransferase
   Glycerol 3-phosphate + fa6coa,Iso-C16:0 CoA Isohexadecanoyl-CoA <-> 1-hexadecanoyl-sn-glycerol 3-phosphate + CoA  (cytoplasm)
   Genes: HMPREF0991_RS05585 and HMPREF0991_RS05815

20. isoheptadecanoyl-UDP-glucosyltransferase (monoglucosyl)
   1,2-Diisoheptadecanoyl-sn-glycerol + UDPglucose <-> H+ + Monoglucosyl-1,2 diisoheptadecanoylglycerol + UDP  (cytoplasm)
   Genes: HMPREF0991_RS05580

21. isoheptadecanoyl-UDP-glucosyltransferase (diglucosyl)
   Monoglucosyl-1,2 diisoheptadecanoylglycerol + UDPglucose <-> Diglucosyl-1,2 diisoheptadecanoylglycerol + H+ + UDP  (cytoplasm)
   Genes: HMPREF0991_RS05580

22. isopentadecanoyl-UDP-glucosyltransferase (monoglucosyl)
   1,2-Diisopentadecanoyl-sn-glycerol + UDPglucose <-> H+ + Monoglucosyl-1,2 diisopentadecanoylglycerol + UDP  (cytoplasm)
   Genes: HMPREF0991_RS05580

23. isopentadecanoyl-UDP-glucosyltransferase (diglucosyl)
   Monoglucosyl-1,2 diisopentadecanoylglycerol + UDPglucose <-> Diglucosyl-1,2 diisopentadecanoylglycerol + H+ + UDP  (cytoplasm)
   Genes: HMPREF0991_RS05580

24. isotetradecanoyl-UDP-glucosyltransferase (monoglucosyl)
   1,2-Diisotetradecanoyl-sn-glycerol + UDPglucose <-> H+ + Monoglucosyl-1,2 diisotetradecanoylglycerol + UDP  (cytoplasm)
   Genes: HMPREF0991_RS05580

25. isotetradecanoyl-UDP-glucosyltransferase (diglucosyl)
   Monoglucosyl-1,2 diisotetradecanoylglycerol + UDPglucose <-> Diglucosyl-1,2 diisotetradecanoylglycerol + H+ + UDP  (cytoplasm)
   Genes: HMPREF0991_RS05580

26. isohexadecanoyl-UDP-glucosyltransferase (monoglucosyl)
   1,2-Diisohexadecanoyl-sn-glycerol + UDPglucose <-> H+ + Monoglucosyl-1,2 diisohexadecanoylglycerol + UDP  (cytoplasm)
   Genes: HMPREF0991_RS05580

27. isohexadecanoyl-UDP-glucosyltransferase (diglucosyl)
   Monoglucosyl-1,2 diisohexadecanoylglycerol + UDPglucose <-> Diglucosyl-1,2 diisohexadecanoylglycerol + H+ + UDP  (cytoplasm)
   Genes: HMPREF0991_RS05580

28. Myristoyl-UDP-glucosyltransferase monoglucosyl
   1,2-Diacyl-sn-glycerol (ditetradecanoyl, n-C14:0) + UDPglucose <-> H+ + Monoglucosyl-1,2 dimyristoylglycerol + UDP  (cytoplasm)
   Genes: HMPREF0991_RS05580

29. Myristoyl-UDP-glucosyltransferase diglucosyl
   Monoglucosyl-1,2 dimyristoylglycerol + UDPglucose <-> Diglucosyl-1,2 dimyristoylglycerol + H+ + UDP  (cytoplasm)
   Genes: HMPREF0991_RS05580

30. phosphoglucosamine mutase, EC 5.4.2.10
   D-Glucosamine 1-phosphate <-> D-Glucosamine 6-phosphate  (cytoplasm)
   Genes: HMPREF0991_RS02895 or HMPREF0991_RS10580

31. Palmitoyl-UDP-glucosyltransferase monoglucosyl
   1,2-Diacyl-sn-glycerol (dihexadecanoyl, n-C16:0) + UDPglucose <-> H+ + Monoglucosyl-1,2 dipalmitoylglycerol + UDP  (cytoplasm)
   Genes: HMPREF0991_RS05580

32. Palmitoyl-UDP-glucosyltransferase diglucosyl
   Monoglucosyl-1,2 dipalmitoylglycerol + UDPglucose <-> Diglucosyl-1,2 dipalmitoylglycerol + H+ + UDP  (cytoplasm)
   Genes: HMPREF0991_RS05580

33. Stearoyl-glycerol-3-phosphate O-acyltransferase
   Glycerol 3-phosphate + Stearoyl-CoA (n-C18:0CoA) -> 1-octadecanoyl-sn-glycerol 3-phosphate + CoA  (cytoplasm)
   Genes: HMPREF0991_RS05815 and HMPREF0991_RS05585

34. Stearoyl-UDP-glucosyltransferase monoglucosyl
   1,2-Diacyl-sn-glycerol (dioctadecanoyl, n-C18:0) + UDPglucose -> H+ + Monoglucosyl-1,2 distearoylglycerol + UDP  (cytoplasm)
   Genes: HMPREF0991_RS05580

35. Stearoyl-UDP-glucosyltransferase diglucosyl
   Monoglucosyl-1,2 distearoylglycerol + UDPglucose -> Diglucosyl-1,2 distearoylglycerol + H+ + UDP  (cytoplasm)
   Genes: HMPREF0991_RS05580

36. Tetradecanoyl-CoA(myristoyl)-glycerol-3-phosphate O-acyltransferase
   Glycerol 3-phosphate + Tetradecanoyl-CoA (n-C14:0CoA) <-> 1-tetradecanoyl-sn-glycerol 3-phosphate + CoA  (cytoplasm)
   Genes: HMPREF0991_RS05815 and HMPREF0991_RS05585

37. DTDP-4-Dehydrorhamnose 3, 5-Epimerase, EC 5.1.3.13
   dTDP-4-dehydro-6-deoxy-alpha-D-glucose(2-) -> dTDP-4-dehydro-6-deoxy-L-mannose(2-)  (cytoplasm)
   Genes: HMPREF0991_RS01630

38. UDP-N-acetylenolpyruvoylglucosamine reductase, EC 1.1.1.158
   H+ + NADPH + UDP-N-acetyl-3-O-(1-carboxyvinyl)-D-glucosamine -> NADP+ + UDP-N-acetylmuramate  (cytoplasm)
   Genes: HMPREF0991_RS10550

39. UDP-N-acetylmuramoyl-L-alanine synthetase, EC 6.3.2.8
   L-alanine + ATP + UDP-N-acetylmuramate -> ADP + H+ + phosphate + UDP-N-acetylmuramoyl-L-alanine  (cytoplasm)
   Genes: HMPREF0991_RS10715

40. UDP-N-acetylmuramoyl-L-alanyl-D-glutamate synthetase, EC 6.3.2.9
   ATP + D-Glutamate + UDP-N-acetylmuramoyl-L-alanine -> ADP + H+ + phosphate + UDP-N-acetylmuramoyl-L-alanyl-D-glutamate  (cytoplasm)
   Genes: HMPREF0991_RS04740

41. UDP-N-acetylmuramoyl-L-alanyl-D-glutamyl-meso-2,6-diaminopimelate synthetase, EC 6.3.2.13
   meso-2,6-Diaminoheptanedioate + ATP + UDP-N-acetylmuramoyl-L-alanyl-D-glutamate -> ADP + H+ + phosphate + UDP-N-acetylmuramoyl-L-alanyl-D-gamma-glutamyl-meso-2,6-diaminopimelate  (cytoplasm)
   Genes: HMPREF0991_RS07795

42. UDP-N-acetylmuramoyl-L-alanyl-D-glutamyl-meso-2,6-diaminopimeloyl-D-alanyl-D-alanine synthetase, EC 6.3.2.15
   D-Alanyl-D-alanine + ATP + UDP-N-acetylmuramoyl-L-alanyl-D-gamma-glutamyl-meso-2,6-diaminopimelate -> ADP + H+ + phosphate + UDP-N-acetylmuramoyl-L-alanyl-D-glutamyl-meso-2,6-diaminopimeloyl-D-alanyl-D-alanine  (cytoplasm)

43. Undecaprenyl diphosphate synthase, EC 2.5.1.31
   Farnesyl diphosphate + 8 Isopentenyl diphosphate -> 8 Diphosphate + Undecaprenyl diphosphate  (cytoplasm)
   Genes: HMPREF0991_RS11510

Subsystem: Cell wall biosynthesis